AGORA2 Anaerotruncus colihominis ERR171260: Arginine and proline metabolism
Organism: Anaerotruncus colihominis ERR171260
15 reactions and 18 genes.

1. 5-deoxyadenosine nuclosidase
   5-Deoxyadenosine + H2O -> 5-deoxyribose + Adenine  (cytosol)

2. acetylornithine transaminase, EC 2.6.1.11
   N(2)-acetyl-L-ornithine + 2-Oxoglutarate <-> 2-acetamido-5-oxopentanoate + L-glutamate  (cytosol)
   Genes: ERR171260.contigs.RAST.CDS.1435

3. glutamate 5-kinase, EC 2.7.2.11
   ATP + L-glutamate -> ADP + L-Glutamate 5-phosphate  (cytosol)
   Genes: ERR171260.contigs.RAST.CDS.3142

4. Glutamate-5-semialdehyde dehydrogenase, reversible, EC 1.2.1.41
   L-Glutamate 5-phosphate + H+ + NADPH <-> L-Glutamate 5-semialdehyde + NADP+ + phosphate  (cytosol)
   Genes: ERR171260.contigs.RAST.CDS.3143

5. ornithine transacetylase, EC 2.3.1.35
   N(2)-acetyl-L-ornithine + L-glutamate <-> N-acetyl-L-glutamate(2-) + Ornithine  (cytosol)
   Genes: ERR171260.contigs.RAST.CDS.1433

6. acetylglutamate kinase, EC 2.7.2.8
   N-acetyl-L-glutamate(2-) + ATP -> N-acetyl-L-gamma-glutamyl phosphate(3-) + ADP  (cytosol)
   Genes: ERR171260.contigs.RAST.CDS.1434

7. arginine decarboxylase, EC 4.1.1.19
   L-arginine + H+ -> agmatinium(2+) + CO2  (cytosol)
   Genes: ERR171260.contigs.RAST.CDS.1613

8. Carbamate kinase
   ATP + CO2 + Ammonium -> ADP + Carbamoyl phosphate + 2 H+  (cytosol)
   Genes: ERR171260.contigs.RAST.CDS.1009

9. L-Erythro-4-Hydroxyglutamate:2-Oxoglutarate Aminotransferase, EC 2.6.1.1
   2-Oxoglutarate + erythro-4-hydroxy-L-glutamate(1-) -> 4-hydroxy-2-oxoglutarate(2-) + L-glutamate  (cytosol)
   Genes: ERR171260.contigs.RAST.CDS.3506 or ERR171260.contigs.RAST.CDS.792 or ERR171260.contigs.RAST.CDS.2079 or ERR171260.contigs.RAST.CDS.651

10. 2-dehydro-3-deoxy-phosphogluconate aldolase, EC 4.1.2.14
   4-hydroxy-2-oxoglutarate(2-) <-> glyoxylate + Pyruvate  (cytosol)
   Genes: (ERR171260.contigs.RAST.CDS.2710 or ERR171260.contigs.RAST.CDS.2336) and (ERR171260.contigs.RAST.CDS.2710 or ERR171260.contigs.RAST.CDS.2336)

11. methylthioadenosine nucleosidase, EC 3.2.2.16
   5-Methylthioadenosine + H2O -> 5-Methylthio-D-ribose + Adenine  (cytosol)
   Genes: ERR171260.contigs.RAST.CDS.3182 and ERR171260.contigs.RAST.CDS.3182

12. 5-methylthioribose kinase, EC 2.7.1.100
   5-Methylthio-D-ribose + ATP -> 5-Methylthio-5-deoxy-D-ribose 1-phosphate + ADP + H+  (cytosol)
   Genes: ERR171260.contigs.RAST.CDS.3596

13. 5-Methylthioribose-1-Phosphate Isomerase, EC 5.3.1.23
   5-Methylthio-5-deoxy-D-ribose 1-phosphate <-> 5-Methylthio-5-deoxy-D-ribulose 1-phosphate  (cytosol)
   Genes: ERR171260.contigs.RAST.CDS.3867 or ERR171260.contigs.RAST.CDS.3595

14. L-ProlineNADP+ 5-oxidoreductase, EC 1.5.1.2
   NADP+ + L-proline <-> 1-Pyrroline-5-carboxylate + 2 H+ + NADPH  (cytosol)
   Genes: ERR171260.contigs.RAST.CDS.2685

15. L-ProlineNAD+ 5-Oxidoreductase, EC 1.5.1.2, 1.5.99.8
   NAD+ + L-proline -> 1-Pyrroline-5-carboxylate + 2 H+ + NADH  (cytosol)
   Genes: ERR171260.contigs.RAST.CDS.2685

Genes: ERR171260.contigs.RAST.CDS.1434, ERR171260.contigs.RAST.CDS.1435, ERR171260.contigs.RAST.CDS.1613, ERR171260.contigs.RAST.CDS.1009, ERR171260.contigs.RAST.CDS.2710, ERR171260.contigs.RAST.CDS.2336, ERR171260.contigs.RAST.CDS.3506, ERR171260.contigs.RAST.CDS.792, ERR171260.contigs.RAST.CDS.2079, ERR171260.contigs.RAST.CDS.651, ERR171260.contigs.RAST.CDS.3143, ERR171260.contigs.RAST.CDS.3142, ERR171260.contigs.RAST.CDS.3182, ERR171260.contigs.RAST.CDS.3867, ERR171260.contigs.RAST.CDS.3595, ERR171260.contigs.RAST.CDS.3596, ERR171260.contigs.RAST.CDS.1433, ERR171260.contigs.RAST.CDS.2685